Clusters of the STRING functional association network
Organism: Oryza nivara
Each line gives the genes, then the name.

A0A0E0FW15, A0A0E0G4N4, A0A0E0GJJ8, A0A0E0GV30, A0A0E0HCZ7, A0A0E0HM63, A0A0E0HVV3, A0A0E0IEL4, A0A0E0IP87, A0A0E0J4H3, A0A0E0JAN7 -> Retromer complex, and Domain in Tre-2, BUB2p, and Cdc16p. Probable Rab-GAPs.
A0A0E0FW15, A0A0E0G4N4, A0A0E0GV30, A0A0E0IP87, A0A0E0J4H3, A0A0E0JAN7 -> Retromer complex
A0A0E0GP39, A0A0E0H045, A0A0E0HBP9, A0A0E0HKL1, A0A0E0I2E1 -> WASH complex
A0A0E0FIQ1, A0A0E0GZY9, A0A0E0H746, A0A0E0ING8, A0A0E0J7H3, A0A0E0JAM5 -> Mixed, incl. Extrinsic component of plastid membrane, and Contractile ring
A0A0E0FGU9, A0A0E0FH89, A0A0E0FJY6, A0A0E0FS96, A0A0E0FUV0, A0A0E0G516, A0A0E0G766, A0A0E0G850, A0A0E0GF17, A0A0E0GJG8, A0A0E0GK48, A0A0E0GL20, A0A0E0GL25, A0A0E0GQQ0, A0A0E0GSF6, A0A0E0GSI1, A0A0E0GSN3, A0A0E0H1W7, A0A0E0H680, A0A0E0HHB4, A0A0E0HJ55, A0A0E0HKU9, A0A0E0HKV6, A0A0E0HP35, A0A0E0HQE8, A0A0E0I0N5, A0A0E0I508, A0A0E0I561, A0A0E0I637, A0A0E0IC23, A0A0E0IDL9, A0A0E0IES1, A0A0E0IIY9, A0A0E0IL70, A0A0E0INQ1, A0A0E0IQT8, A0A0E0IQT9, A0A0E0IT22, A0A0E0IZI1, A0A0E0J173, A0A0E0J6I1, A0A0E0J6N2, A0A0E0JB81 -> Synthesis of PIPs at the plasma membrane, and Inositol polyphosphate phosphatase, catalytic domain homologues
A0A0E0FGU9, A0A0E0FH89, A0A0E0FJY6, A0A0E0G516, A0A0E0G850, A0A0E0GF17, A0A0E0GJG8, A0A0E0GK48, A0A0E0GL20, A0A0E0GL25, A0A0E0GQQ0, A0A0E0GSF6, A0A0E0GSI1, A0A0E0GSN3, A0A0E0H1W7, A0A0E0H680, A0A0E0HJ55, A0A0E0HKU9, A0A0E0HKV6, A0A0E0HP35, A0A0E0HQE8, A0A0E0I0N5, A0A0E0I508, A0A0E0I561, A0A0E0I637, A0A0E0IC23, A0A0E0IDL9, A0A0E0IES1, A0A0E0IIY9, A0A0E0INQ1, A0A0E0IQT8, A0A0E0IQT9, A0A0E0IT22, A0A0E0IZI1, A0A0E0J173, A0A0E0J6I1, A0A0E0J6N2, A0A0E0JB81 -> Synthesis of PIPs at the plasma membrane, and Phosphatidylinositol-mediated signaling
A0A0E0FH89, A0A0E0G516, A0A0E0G850, A0A0E0GF17, A0A0E0GJG8, A0A0E0GK48, A0A0E0GL20, A0A0E0GL25, A0A0E0GSF6, A0A0E0GSI1, A0A0E0GSN3, A0A0E0H680, A0A0E0HJ55, A0A0E0HKU9, A0A0E0HKV6, A0A0E0HQE8, A0A0E0I0N5, A0A0E0I508, A0A0E0I561, A0A0E0I637, A0A0E0IC23, A0A0E0IES1, A0A0E0IIY9, A0A0E0INQ1, A0A0E0IQT8, A0A0E0IQT9, A0A0E0IT22, A0A0E0IZI1, A0A0E0J173, A0A0E0J6I1, A0A0E0J6N2, A0A0E0JB81 -> Mixed, incl. 1-phosphatidylinositol-4-phosphate 5-kinase activity, and Phosphatidylinositol-mediated signaling
A0A0E0FH89, A0A0E0G850, A0A0E0GF17, A0A0E0GK48, A0A0E0GL20, A0A0E0GL25, A0A0E0GSF6, A0A0E0GSI1, A0A0E0GSN3, A0A0E0HJ55, A0A0E0HKV6, A0A0E0HQE8, A0A0E0I0N5, A0A0E0I508, A0A0E0I561, A0A0E0I637, A0A0E0IC23, A0A0E0IES1, A0A0E0IIY9, A0A0E0INQ1, A0A0E0IQT8, A0A0E0IQT9, A0A0E0IT22, A0A0E0IZI1, A0A0E0J173, A0A0E0J6N2, A0A0E0JB81 -> Mixed, incl. 1-phosphatidylinositol-4-phosphate 5-kinase activity, and Phosphatidylinositol-mediated signaling
A0A0E0FH89, A0A0E0G850, A0A0E0GF17, A0A0E0GK48, A0A0E0GL20, A0A0E0GL25, A0A0E0GSF6, A0A0E0GSI1, A0A0E0GSN3, A0A0E0HKV6, A0A0E0HQE8, A0A0E0I0N5, A0A0E0I508, A0A0E0I561, A0A0E0I637, A0A0E0IES1, A0A0E0INQ1, A0A0E0IQT9, A0A0E0IT22, A0A0E0IZI1, A0A0E0J173, A0A0E0JB81 -> Phosphatidylinositol-mediated signaling, and 1-phosphatidylinositol-4-phosphate 5-kinase activity
A0A0E0G850, A0A0E0GK48, A0A0E0GL20, A0A0E0GL25, A0A0E0GSF6, A0A0E0GSI1, A0A0E0GSN3, A0A0E0I0N5, A0A0E0I561, A0A0E0I637, A0A0E0IQT9, A0A0E0IT22, A0A0E0IZI1, A0A0E0J173, A0A0E0JB81 -> Phosphatidylinositol-mediated signaling, and Phosphatidylinositol-4-phosphate 5-kinase
A0A0E0G850, A0A0E0GL25, A0A0E0GSI1, A0A0E0GSN3, A0A0E0I637, A0A0E0IQT9, A0A0E0IT22, A0A0E0IZI1, A0A0E0J173, A0A0E0JB81 -> Phosphatidylinositol-mediated signaling, and phosphatidylinositol-4-phosphate phosphatase activity
A0A0E0GL25, A0A0E0GSI1, A0A0E0GSN3, A0A0E0IZI1, A0A0E0J173 -> phosphatidylinositol-4-phosphate phosphatase activity, and Phosphatidylinositol kinase
A0A0E0FH89, A0A0E0HKV6, A0A0E0HQE8, A0A0E0I508, A0A0E0INQ1 -> Mixed, incl. inositol-1,4,5-trisphosphate 5-phosphatase activity, and Synthesis of IP3 and IP4 in the cytosol
A0A0E0FUQ5, A0A0E0G3S4, A0A0E0GP89, A0A0E0HDD3, A0A0E0HGP1 -> Mixed, incl. ICP0-binding domain of Ubiquitin-specific protease 7, and Growth factor receptor cysteine-rich domain superfamily
A0A0E0FLG7, A0A0E0GDQ8, A0A0E0GHS4, A0A0E0GNU3, A0A0E0H846, A0A0E0HJZ0, A0A0E0HM42, A0A0E0HNP1, A0A0E0I6B4, A0A0E0I6E8, A0A0E0IC51, A0A0E0ICQ8, A0A0E0IFQ3, A0A0E0IHA9, A0A0E0IJB9, A0A0E0IRN8, A0A0E0J8E1 -> Synthesis of PIPs at the late endosome membrane
A0A0E0GHS4, A0A0E0GNU3, A0A0E0H846, A0A0E0HJZ0, A0A0E0HM42, A0A0E0HNP1, A0A0E0I6E8, A0A0E0IC51, A0A0E0ICQ8, A0A0E0IFQ3, A0A0E0IHA9 -> Synthesis of PIPs at the late endosome membrane
A0A0E0HM42, A0A0E0HNP1, A0A0E0I6E8, A0A0E0ICQ8, A0A0E0IFQ3 -> phosphatidylinositol-3-phosphatase activity, and 1-phosphatidylinositol-3-phosphate 5-kinase activity
A0A0E0GHS4, A0A0E0GNU3, A0A0E0H846, A0A0E0HJZ0, A0A0E0IC51 -> 1-phosphatidylinositol-3-phosphate 5-kinase activity, and HEAT repeat
A0A0E0FIY9, A0A0E0G405, A0A0E0GQE8, A0A0E0GWV1, A0A0E0H9I5, A0A0E0HCY2, A0A0E0HFY9, A0A0E0HQ84, A0A0E0HS99, A0A0E0I3P2, A0A0E0J2X9, A0A0E0JAT3 -> GAT domain, and Ysc84 actin-binding domain
A0A0E0FIY9, A0A0E0GQE8, A0A0E0HFY9, A0A0E0HS99, A0A0E0J2X9, A0A0E0JAT3 -> Las17-binding protein actin regulator, and GAT domain
A0A0E0G2M2, A0A0E0GDT9, A0A0E0GDU2, A0A0E0GEM9, A0A0E0GLV8, A0A0E0H6M8, A0A0E0HJ25, A0A0E0HR97, A0A0E0IBG7, A0A0E0IGA3 -> Mixed, incl. BRCA1-associated protein 2, and EXS family
A0A0E0G2M2, A0A0E0GDU2, A0A0E0H6M8, A0A0E0HJ25, A0A0E0IGA3 -> BRCA1-associated protein 2, and Venom allergen 5-like
A0A0E0FHC5, A0A0E0FKL2, A0A0E0FPF6, A0A0E0FPG4, A0A0E0FXD4, A0A0E0FZ03, A0A0E0GM87, A0A0E0GS98, A0A0E0H013, A0A0E0H6V0, A0A0E0H944, A0A0E0HAG5, A0A0E0HAG9, A0A0E0HAH0, A0A0E0HAH1, A0A0E0HC98, A0A0E0HCA3, A0A0E0HEH2, A0A0E0HJ88, A0A0E0HKG9, A0A0E0HLL1, A0A0E0HWL0, A0A0E0HYA5, A0A0E0I6C1, A0A0E0I6P8, A0A0E0I6P9, A0A0E0I8J7, A0A0E0IAY8, A0A0E0IIM4, A0A0E0IJY6, A0A0E0IP40, A0A0E0IT38, A0A0E0IYX8, A0A0E0IZG2, A0A0E0J1W5, A0A0E0J1Y0, A0A0E0J1Y6, A0A0E0J4V9, A0A0E0J5Z3, A0A0E0J9F0, A0A0E0JB68 -> Mixed, incl. FCERI mediated MAPK activation, and Protein of unknown function DUF1517
A0A0E0FHC5, A0A0E0FXD4, A0A0E0GM87, A0A0E0GS98, A0A0E0H013, A0A0E0H6V0, A0A0E0H944, A0A0E0HAG5, A0A0E0HAG9, A0A0E0HAH0, A0A0E0HAH1, A0A0E0HC98, A0A0E0HCA3, A0A0E0HJ88, A0A0E0HKG9, A0A0E0HLL1, A0A0E0HWL0, A0A0E0I6P8, A0A0E0I6P9, A0A0E0I8J7, A0A0E0IAY8, A0A0E0IIM4, A0A0E0IJY6, A0A0E0IT38, A0A0E0IZG2, A0A0E0J4V9, A0A0E0J5Z3, A0A0E0JB68 -> FCERI mediated MAPK activation, and Protein of unknown function DUF1517
A0A0E0GS98, A0A0E0H013, A0A0E0H6V0, A0A0E0H944, A0A0E0HAG5, A0A0E0HAG9, A0A0E0HAH0, A0A0E0HAH1, A0A0E0HCA3, A0A0E0HKG9, A0A0E0HLL1, A0A0E0HWL0, A0A0E0I6P8, A0A0E0I6P9, A0A0E0I8J7, A0A0E0IJY6, A0A0E0IT38, A0A0E0IZG2, A0A0E0J4V9, A0A0E0J5Z3 -> FCERI mediated MAPK activation, and Protein of unknown function DUF1517
A0A0E0GS98, A0A0E0H944, A0A0E0HAG5, A0A0E0HAG9, A0A0E0HAH0, A0A0E0HAH1, A0A0E0HLL1, A0A0E0HWL0, A0A0E0I6P8, A0A0E0I6P9, A0A0E0I8J7, A0A0E0IJY6, A0A0E0IT38, A0A0E0J4V9, A0A0E0J5Z3 -> DDE transposase sub-family, and Protein of unknown function DUF1517
A0A0E0GS98, A0A0E0HAG5, A0A0E0HAH0, A0A0E0HLL1, A0A0E0I8J7 -> DDE transposase sub-family
A0A0E0FHC5, A0A0E0FXD4, A0A0E0GM87, A0A0E0HC98, A0A0E0IAY8 -> Mixed, incl. Transposase-like protein DAYSLEEPER, and DDE transposase sub-family
A0A0E0FPF6, A0A0E0FPG4, A0A0E0I6C1, A0A0E0IYX8, A0A0E0J1W5, A0A0E0J1Y0, A0A0E0J1Y6 -> Mixed, incl. Oxidative RNA demethylation, and Non-specific lipid-transfer protein-like
A0A0E0FGV6, A0A0E0FLZ5, A0A0E0FM87, A0A0E0G5R6, A0A0E0G7X6, A0A0E0GEU5, A0A0E0GR00, A0A0E0H6D4, A0A0E0H8P6, A0A0E0HD80, A0A0E0HRY3, A0A0E0HT49, A0A0E0HYB6, A0A0E0ILC6, A0A0E0IZT8, A0A0E0J6P9, A0A0E0J6R1, A0A0E0JBS8 -> Mixed, incl. ABC1 atypical kinase-like domain, and CLAVATA3/ESR (CLE)-related protein 9/10/11/12/13
A0A0E0FGV6, A0A0E0G5R6, A0A0E0H8P6, A0A0E0HD80, A0A0E0HRY3, A0A0E0JBS8 -> Mostly uncharacterized, incl. CLAVATA3/ESR (CLE)-related protein 9/10/11/12/13
A0A0E0FLZ5, A0A0E0FM87, A0A0E0H6D4, A0A0E0HYB6, A0A0E0J6R1 -> ABC1 atypical kinase-like domain, and Gravitropism
A0A0E0FIG5, A0A0E0FWB1, A0A0E0G716, A0A0E0GCZ8, A0A0E0GXF3, A0A0E0H0Y1, A0A0E0HGK1, A0A0E0HGK2, A0A0E0IMF1, A0A0E0IRQ9, A0A0E0J352 -> Mixed, incl. Phosphate-induced protein 1 conserved region, and GDSL-like Lipase/Acylhydrolase
A0A0E0FIG5, A0A0E0FWB1, A0A0E0H0Y1, A0A0E0IMF1, A0A0E0J352 -> Mixed, incl. Cellulose synthase, and Recognition of pollen
A0A0E0FJM4, A0A0E0FLU5, A0A0E0FZR2, A0A0E0GA93, A0A0E0H4G3, A0A0E0HAC3, A0A0E0HF03, A0A0E0HFB5, A0A0E0HTY8, A0A0E0I667, A0A0E0I6G8, A0A0E0IUV3, A0A0E0IUV5 -> Mostly uncharacterized, incl. DUSP-like superfamily, and Cellular response to UV-C
A0A0E0FLU5, A0A0E0H4G3, A0A0E0HAC3, A0A0E0HF03, A0A0E0HFB5, A0A0E0HTY8, A0A0E0I667 -> Mixed, incl. DUSP-like superfamily, and Cellular response to UV-C
A0A0E0FFA3, A0A0E0FFH7, A0A0E0FK07, A0A0E0FMM5, A0A0E0FQR3, A0A0E0FQR7, A0A0E0FQS1, A0A0E0FSW4, A0A0E0FYS1, A0A0E0G2Z9, A0A0E0G5D8, A0A0E0GA69, A0A0E0GEC7, A0A0E0GHV6, A0A0E0GNE4, A0A0E0GT23, A0A0E0GZB0, A0A0E0H103, A0A0E0H1D5, A0A0E0H3Z2, A0A0E0H458, A0A0E0HC37, A0A0E0HLL2, A0A0E0HLM1, A0A0E0HLM4, A0A0E0HN71, A0A0E0HST7, A0A0E0I137, A0A0E0I284, A0A0E0I3V7, A0A0E0I6U5, A0A0E0I778, A0A0E0I862, A0A0E0I9E8, A0A0E0IBT1, A0A0E0IGD4, A0A0E0IN32, A0A0E0IQH8, A0A0E0IRB9, A0A0E0IRC3, A0A0E0IS40, A0A0E0IS42, A0A0E0IS45, A0A0E0IUA4, A0A0E0IUB4, A0A0E0IUC0, A0A0E0IUC1, A0A0E0IW10, A0A0E0IWY1, A0A0E0IXT5, A0A0E0J101, A0A0E0J696 -> Mixed, incl. Kiwellin-like, and Recognition of pollen
A0A0E0FFA3, A0A0E0FFH7, A0A0E0FK07, A0A0E0FSW4, A0A0E0FYS1, A0A0E0G2Z9, A0A0E0G5D8, A0A0E0GA69, A0A0E0GEC7, A0A0E0GHV6, A0A0E0GNE4, A0A0E0GT23, A0A0E0GZB0, A0A0E0H103, A0A0E0H1D5, A0A0E0H3Z2, A0A0E0H458, A0A0E0HC37, A0A0E0HLL2, A0A0E0HLM1, A0A0E0HN71, A0A0E0HST7, A0A0E0I3V7, A0A0E0I6U5, A0A0E0I778, A0A0E0I9E8, A0A0E0IBT1, A0A0E0IN32, A0A0E0IRB9, A0A0E0IRC3, A0A0E0IS40, A0A0E0IS42, A0A0E0IS45, A0A0E0IUA4, A0A0E0IUB4, A0A0E0IUC0, A0A0E0IUC1, A0A0E0IW10, A0A0E0IWY1 -> Mixed, incl. Kiwellin-like, and Chitinase-like
A0A0E0FFA3, A0A0E0FFH7, A0A0E0FK07, A0A0E0FYS1, A0A0E0G5D8, A0A0E0GA69, A0A0E0GEC7, A0A0E0GHV6, A0A0E0GNE4, A0A0E0GT23, A0A0E0H3Z2, A0A0E0HC37, A0A0E0HLL2, A0A0E0HN71, A0A0E0HST7, A0A0E0I6U5, A0A0E0I778, A0A0E0I9E8, A0A0E0IBT1, A0A0E0IN32, A0A0E0IRB9, A0A0E0IRC3, A0A0E0IS40, A0A0E0IS42, A0A0E0IS45, A0A0E0IUB4, A0A0E0IUC0, A0A0E0IW10, A0A0E0IWY1 -> Mixed, incl. Chitinase-like, and Fascin
A0A0E0FFH7, A0A0E0FYS1, A0A0E0G5D8, A0A0E0GA69, A0A0E0GEC7, A0A0E0GHV6, A0A0E0GNE4, A0A0E0H3Z2, A0A0E0HC37, A0A0E0HN71, A0A0E0I6U5, A0A0E0I778, A0A0E0I9E8, A0A0E0IBT1, A0A0E0IN32, A0A0E0IRB9, A0A0E0IRC3, A0A0E0IS40, A0A0E0IS42, A0A0E0IS45, A0A0E0IUB4, A0A0E0IUC0, A0A0E0IWY1 -> Mixed, incl. Chitinase-like, and Fascin
